2-O-alpha-Mannosyl-D-glycerate Degradation (PW527193)

Organism: Escherichia coli O157:H7 str. Sakai
Category: Metabolic
Propagated by homology from PW002096

Summary
2-O-α-Mannosyl-D-glycerate (MG; also named as Alpha-Mannosylglycerate) is an organic compound that will affect the osmosis in hyperthermophilic archaea and bacteria. In E.coli, 2-O-α-mannosyl-D-glycerate PTS permease (mngA) import MG into cell, and then phosphorylate MG to 2-O-(6-phospho-α-mannosyl)-D-glycerate by phosphocarrier protein HPr. 2-O-(6-phospho-α-mannosyl)-D-glycerate is converted to glyceric acid as well as mannose 6-phosphate by alpha-mannosidase mngB. Finally, glyceric acid is catalyzed to 2-Phospho-D-glyceric acid with ATP as energy source by Glycerate kinase 2. E.coli can't use MG as osmotic stress protection, but it can use MG as a carbon source.

Proteins
Alpha-mannosidase mngB; Glycerate kinase 2; Phosphocarrier protein HPr; 2-O-α-mannosyl-D-glycerate PTS permease

Genes in the diagram
mngB, garK, ptsH, mngR

Compounds and other labels in the diagram
2(α-D-Mannosyl)-D-glycerate; 2-O-(6-Phospho-α-mannosyl)-D-glycerate; 2-Phospho-D-glyceric acid; Adenosine diphosphate; Adenosine triphosphate; Gluconeogenesis; Glyceric acid; Hydrogen Ion; L-Malic acid; Mannose 6-phosphate; Water